NAD biosynthesis in Paracidovorax avenae ATCC 19860

Genome GCF_000176855.2 (Betaproteobacteria); 7 of 9 orthologous groups present.

- NadB, Aspartate oxidase (COG0029; EC 1.4.3.16): ACAV_RS18570 (WP_013596118.1, 529 aa)
  L-aspartate + O2 = iminosuccinate + H2O2
- NadA, Quinolinate synthase (COG0379; EC 2.5.1.72): ACAV_RS18620 (WP_013596128.1, 375 aa)
  iminosuccinate + dihydroxyacetone phosphate = quinolinate + phosphate + 2 H2O + H(+)
- NadC, Nicotinate-nucleotide pyrophosphorylase (COG0157; EC 2.4.2.19): ACAV_RS18625 (WP_013596129.1, 287 aa)
  nicotinate beta-D-ribonucleotide + CO2 + diphosphate = quinolinate + 5-phospho-alpha-D-ribose 1-diphosphate + 2 H(+)
- PncB, Nicotinate phosphoribosyltransferase (COG1488; EC 6.3.4.21): ACAV_RS04635 (WP_013593416.1, 398 aa), ACAV_RS09640 (WP_013594380.1, 402 aa)
  5-phospho-alpha-D-ribose 1-diphosphate + nicotinate + ATP + H2O = nicotinate beta-D-ribonucleotide + ADP + phosphate + diphosphate
- NadE, NAD+ synthase (COG0171; EC 6.3.1.5): ACAV_RS04630 (WP_013593415.1, 566 aa), ACAV_RS10680 (WP_013594587.1, 550 aa)
  deamido-NAD(+) + NH4(+) + ATP = AMP + diphosphate + NAD(+) + H(+)
- NadR, Nicotinamide mononucleotide adenylyltransferase (COG1056; EC 2.7.7.1): ACAV_RS04625 (WP_013593414.1, 348 aa)
  beta-nicotinamide D-ribonucleotide + ATP + H(+) = diphosphate + NAD(+)
- PncC, Nicotinamide mononucleotide deamidase (COG1546; EC 3.5.1.42): ACAV_RS02385 (WP_013592984.1, 157 aa)
  beta-nicotinamide D-ribonucleotide + H2O = nicotinate beta-D-ribonucleotide + NH4(+)
Not found in this genome: NadD (COG1057), NadR3 (COG3172)
